AGORA2 Lactobacillus casei ERR2221304: Glycine, serine, alanine, and threonine metabolism
Organism: Lactobacillus casei ERR2221304
13 reactions and 11 genes.
Reactions are grouped by the subsystem they have in other AGORA2 strains.

reaction | equation | compartment | EC | gene rule | PMID
ASPKi: aspartate kinase, irreversible | L-aspartate + ATP → 4-Phospho-L-aspartate + ADP | cytoplasm | - | ERR2221304.contigs.RAST.CDS.2387 or ERR2221304.contigs.RAST.CDS.1832 | -
ASAD: aspartate-semialdehyde dehydrogenase | L-Aspartate 4-semialdehyde + NADP+ + phosphate ⇌ 4-Phospho-L-aspartate + H+ + NADPH | cytoplasm | 1.2.1.11 | ERR2221304.contigs.RAST.CDS.1830 | -
GCCb: glycine cleavage complex | S-Aminomethyldihydrolipoylprotein + 5,6,7,8-Tetrahydrofolate → Dihydrolipolprotein + 5,10-Methylenetetrahydrofolate + Ammonium | cytoplasm | 2.1.2.10 | unknown gene and ERR2221304.contigs.RAST.CDS.1893 | -
GCCc: glycine-cleavage complex | Dihydrolipolprotein + NAD+ → H+ + Lipoylprotein + NADH | cytoplasm | 1.8.1.4 | (unknown gene and ERR2221304.contigs.RAST.CDS.1893) or unknown genes and ERR2221304.contigs.RAST.CDS.1893) | -
GHMT2r: Glycine Hydroxymethyltransferase, Reversible | L-serine + 5,6,7,8-Tetrahydrofolate ⇌ Glycine + H2O + 5,10-Methylenetetrahydrofolate | cytoplasm | 2.1.2.1 | ERR2221304.contigs.RAST.CDS.1876 | -
GLYD: glycerate dehydrogenase | H+ + 3-hydroxypyruvate + NADH ⇌ D-glycerate + NAD+ | cytoplasm | 1.1.1.29 | ERR2221304.contigs.RAST.CDS.1171 | -
GLYDy: Glycerate dehydrogenase (NADP) | H+ + 3-hydroxypyruvate + NADPH ⇌ D-glycerate + NADP+ | cytoplasm | 1.1.1.79, 1.1.1.81 | ERR2221304.contigs.RAST.CDS.1171 | -
HSDx: homoserine dehydrogenase (NADH) | L-homoserine + NAD+ ⇌ L-Aspartate 4-semialdehyde + H+ + NADH | cytoplasm | 1.1.1.3 | ERR2221304.contigs.RAST.CDS.2388 | -
HSDy: homoserine dehydrogenase (NADPH) | L-homoserine + NADP+ ⇌ L-Aspartate 4-semialdehyde + H+ + NADPH | cytoplasm | 1.1.1.3 | ERR2221304.contigs.RAST.CDS.2388 | -
HSK: homoserine kinase | ATP + L-homoserine → ADP + H+ + O-phosphonato-L-homoserine(2-) | cytoplasm | 2.7.1.39 | ERR2221304.contigs.RAST.CDS.2390 | -
THRS: Threonine Synthase | H2O + O-phosphonato-L-homoserine(2-) → phosphate + L-threonine | cytoplasm | 4.2.3.1 | ERR2221304.contigs.RAST.CDS.2389 | -
THRD_L: L-Threonine Deaminase | L-threonine → 2-Oxobutanoate + Ammonium | cytoplasm | 4.3.1.19 | ERR2221304.contigs.RAST.CDS.1763 | -
PGCDr: 3-Phospho-D-glycerateNAD+ 2-oxidoreductase | 3-Phospho-D-glycerate + NAD+ ⇌ 3-phosphonatooxypyruvate(3-) + H+ + NADH | cytoplasm | 1.1.1.95 | ERR2221304.contigs.RAST.CDS.2178 | -

Genes: ERR2221304.contigs.RAST.CDS.1830, ERR2221304.contigs.RAST.CDS.2387, ERR2221304.contigs.RAST.CDS.1832, ERR2221304.contigs.RAST.CDS.1893, ERR2221304.contigs.RAST.CDS.1876, ERR2221304.contigs.RAST.CDS.1171, ERR2221304.contigs.RAST.CDS.2388, ERR2221304.contigs.RAST.CDS.2390, ERR2221304.contigs.RAST.CDS.2178, ERR2221304.contigs.RAST.CDS.1763, ERR2221304.contigs.RAST.CDS.2389